Organism: Ceratophyllum demersum
Source: MapMan bin assignment (PLAZA 5.0)

Genes assigned to this bin (1):
- CDE05G3473

MapMan bin: RNA processing > RNA modification > pseudouridylation > tRNA pseudouridine synthase (TruD)
Identifier: 16.5.3.3
Parent bin: RNA processing > RNA modification > pseudouridylation
